DUMP biosynthesis in Geospiza fortis

Class: Pyrimidine metabolism. Proteins placed by automatic annotation (unreviewed entries).

Sub-pathway: dUMP from dCTP (dUTP route)
Step 2 of 2: dUTP diphosphatase (EC 3.6.1.23). Genes: DUT (A0A6I9HGG6)
  dUTP + H2O = dUMP + diphosphate + H(+) [RHEA:10248]
